Pantothenate/CoA biosynthesis in Malacoplasma penetrans HF-2

Genome GCF_000011225.1 (Mycoplasmota); 2 of 13 orthologous groups present.

- CoaD, Phosphopantetheine adenylyltransferase (COG0669; EC 2.7.7.3): MYPE_RS04950 (WP_011077780.1, 150 aa)
- CoaE, Dephospho-CoA kinase (COG0237; EC 2.7.1.24): MYPE_RS05360 (WP_011077028.1, 206 aa)
Not found in this genome: PanB (COG0413), PanE (COG1893), PanD (COG0853), GadA (COG0076), PanC (COG0414), aPPS (COG1701), CoaA (COG1072), PanK (COG5146), PoK (COG1829), CoaBC (COG0452), CAB4 (COG1019)
